2-deoxy-D-ribose 1-phosphate degradation in Meiothermus granaticius NBRC 107808

Class: Carbohydrate degradation. Proteins placed by automatic annotation (unreviewed entries).

Sub-pathway: D-glyceraldehyde 3-phosphate and acetaldehyde from 2-deoxy-alpha-D-ribose 1-phosphate
Step 2 of 2: deoxyribose-phosphate aldolase (EC 4.1.2.4). Genes: deoC (Mgrana_02198, A0A399F746)
  2-deoxy-D-ribose 5-phosphate = D-glyceraldehyde 3-phosphate + acetaldehyde [RHEA:12821]
